L-tryptophan biosynthesis in Pseudidiomarina salinarum

Class: Amino-acid biosynthesis. Proteins placed by automatic annotation (unreviewed entries).

Sub-pathway: L-tryptophan from chorismate
Step 1 of 5: anthranilate synthase (EC 4.1.3.27). Genes: IDSA_02915 (A0A094L9Y0)
  chorismate + L-glutamine = anthranilate + pyruvate + L-glutamate + H(+) [RHEA:21732]
Step 2 of 5: anthranilate phosphoribosyltransferase (EC 2.4.2.18). Genes: trpD (IDSA_02905, A0A094JGG6)
  N-(5-phospho-beta-D-ribosyl)anthranilate + diphosphate = 5-phospho-alpha-D-ribose 1-diphosphate + anthranilate [RHEA:11768]
Step 4 of 5: indole-3-glycerol-phosphate synthase (EC 4.1.1.48); phosphoribosylanthranilate isomerase (EC 5.3.1.24). Genes: trpF (IDSA_02900, A0A094IVE6)
  1-(2-carboxyphenylamino)-1-deoxy-D-ribulose 5-phosphate + H(+) = (1S,2R)-1-C-(indol-3-yl)glycerol 3-phosphate + CO2 + H2O [RHEA:23476]
  N-(5-phospho-beta-D-ribosyl)anthranilate = 1-(2-carboxyphenylamino)-1-deoxy-D-ribulose 5-phosphate [RHEA:21540]
Step 5 of 5: tryptophan synthase (EC 4.2.1.20). Genes: trpB (IDSA_02895, A0A094J0Q8), trpA (IDSA_02890, A0A094L9X3)
  (1S,2R)-1-C-(indol-3-yl)glycerol 3-phosphate + L-serine = D-glyceraldehyde 3-phosphate + L-tryptophan + H2O [RHEA:10532]
